MapMan bin: Protein translocation > chloroplast > outer envelope TOC translocation system > translocation channel (Toc75-III)
Species: Digitaria exilis
Database: MapMan bin assignment (PLAZA 5.0)
Identifier: 23.1.2.1
Parent bin: Protein translocation > chloroplast > outer envelope TOC translocation system

Genes assigned to this bin (6):
- Dexi8B01G0007150
- Dexi2B01G0029880
- Dexi8A01G0008250
- Dexi2A01G0031010
- Dexi9A01G0040020
- Dexi9B01G0039110
